Clusters of the STRING functional association network
Organism: Xenopus tropicalis

Mixed, incl. Reticulophagy, and Thymidylate kinase-like domain: LOC100489060, pappa2-2, DNAJC21, CCPG1, TEX264, retreg1, dnajc1
Mixed, incl. Integrin alphav-beta6 complex, and Focal adhesion targeting region: crk, src, bcar1, itgb6, PTK2
Thrombospondin type 3 repeat, and Syndecan interactions: setbp1, comp, sdc4, THBS1, fn1
Laminin Domain I, and Brown fat cell differentiation: LAMA5, LAMA4, lamc2, lamb3, lama3
Stress fiber, and Cell-substrate junction: fermt2, actn1, Plekhg2, pdlim4, PARVG, fhl5, pdlim7, ilk, rsu1, pxn, PARVA, ldb3, cbln4, limch1, ITGB7, FERMT1, lims1, LOC100036665, CASS4, limd1, actn4, parvb, SSX2IP, ptk2b, tubg1, fermt3, efs, lin37-2, ctnna2, pdlim5, pdlim2, mrpl30-2, lpp, tlnrd1, apbb1ip, ctnna1, skap1, vcl, TBX4
Cell-substrate junction, and Muscle alpha-actinin binding: fermt2, actn1, pdlim4, PARVG, ilk, rsu1, pxn, PARVA, ldb3, ITGB7, FERMT1, lims1, LOC100036665, CASS4, limd1, actn4, parvb, SSX2IP, ptk2b, tubg1, fermt3, efs, lin37-2, ctnna2, pdlim2, mrpl30-2, tlnrd1, apbb1ip, ctnna1, skap1, vcl
Mixed, incl. Vinculin family, and Actin cytoskeleton reorganization: fermt2, actn1, pdlim4, PARVG, ilk, rsu1, pxn, PARVA, ldb3, ITGB7, FERMT1, lims1, LOC100036665, CASS4, limd1, actn4, parvb, SSX2IP, ptk2b, efs, lin37-2, ctnna2, pdlim2, ctnna1, vcl
Mixed, incl. Calponin homology (CH) domain, and Actin filament reorganization: PARVG, ilk, rsu1, pxn, PARVA, ldb3, ITGB7, FERMT1, lims1, CASS4, parvb, ptk2b, efs, vcl
Mixed, incl. Calponin homology (CH) domain, and Positive regulation of integrin-mediated signaling pathway: PARVG, ilk, rsu1, PARVA, lims1, parvb
Actin filament reorganization, and Paxillin family: pxn, CASS4, ptk2b, efs, vcl
Vinculin family, and Ca2+ insensitive EF hand: actn1, LOC100036665, actn4, SSX2IP, ctnna2, ctnna1
Mixed, incl. SKAP family, and Helically-extended SH3 domain: tubg1, fermt3, mrpl30-2, tlnrd1, apbb1ip, skap1
Ribonuclease P RNA binding: POP5, rpp40, rpp21, c18orf21, RPP38, POP1, RPP25, pop4, RPP14, rpp30
Mixed, incl. Caveolin, and Flotillin: cavin1, cavin2, LOC100490322, MYOC, LOC733765, sncg, fyn, flot1, olfm1, ENSXETP00000038003, LOC100496423, cav3.2, yes1, cav3.1, cav2, cav1
Caveolin, and PTRF/SDPR family: cavin1, cavin2, LOC733765, fyn, LOC100496423, cav3.2, yes1, cav3.1, cav2, cav1
Nucleolar ribonuclease P complex: POP5, rpp21, POP1, pop4, rpp30
Caveolin: cavin1, LOC733765, LOC100496423, cav2, cav1
Inositol phosphate metabolism, and WASP-binding domain of Sorting nexin protein: pip5k1a, pip4p1, adamts2, cdipt, MTMR4, pi4k2a, pten, prkca, snx33, LOC100494672, snx9, pi4ka, ocrl, synj2, pip4k2c, vac14, sacm1l, prkcg, synj1, mtmr6, MTMR3, PIP5KL1, dipk2a, pikfyve, top1mt, clpx-2, pi4k2b, MTMR2, pik3c2a, wdr81, FIG4, fchsd1, snx18, INPP4B, PIP5K1B, mtm1, mtmr1, PLCG1, plcd1, wdr91, inpp4a, pip4k2a, plcd4, pip4k2b, itpr3, pip5k1c, inpp5e, gpr135, pip4p2
Inositol phosphate metabolism, and Transmembrane protein 55A: pip5k1a, pip4p1, adamts2, cdipt, MTMR4, pi4k2a, pten, prkca, LOC100494672, pi4ka, ocrl, synj2, pip4k2c, vac14, sacm1l, prkcg, synj1, mtmr6, MTMR3, PIP5KL1, dipk2a, pikfyve, top1mt, clpx-2, pi4k2b, MTMR2, wdr81, FIG4, INPP4B, PIP5K1B, mtm1, mtmr1, PLCG1, plcd1, wdr91, inpp4a, pip4k2a, plcd4, pip4k2b, itpr3, pip5k1c, inpp5e, pip4p2
Inositol phosphate metabolism: pip5k1a, pip4p1, adamts2, cdipt, MTMR4, pi4k2a, pten, prkca, LOC100494672, pi4ka, ocrl, synj2, pip4k2c, sacm1l, prkcg, synj1, mtmr6, MTMR3, PIP5KL1, top1mt, clpx-2, pi4k2b, MTMR2, INPP4B, PIP5K1B, mtm1, mtmr1, PLCG1, plcd1, inpp4a, pip4k2a, plcd4, pip4k2b, itpr3, pip5k1c, inpp5e, pip4p2
Inositol phosphate metabolism: pip5k1a, pip4p1, adamts2, cdipt, MTMR4, pi4k2a, pten, LOC100494672, pi4ka, ocrl, synj2, pip4k2c, sacm1l, synj1, mtmr6, MTMR3, PIP5KL1, clpx-2, pi4k2b, MTMR2, INPP4B, PIP5K1B, mtm1, mtmr1, inpp4a, pip4k2a, pip4k2b, pip5k1c, inpp5e, pip4p2
1-phosphatidylinositol-4-phosphate 5-kinase activity, and phosphatidylinositol-4,5-bisphosphate phosphatase activity: pip5k1a, adamts2, pten, ocrl, synj2, pip4k2c, sacm1l, synj1, PIP5KL1, clpx-2, pi4k2b, INPP4B, PIP5K1B, inpp4a, pip4k2a, pip4k2b, pip5k1c, inpp5e
1-phosphatidylinositol-4-phosphate 5-kinase activity, and phosphatidylinositol-3,4,5-trisphosphate 5-phosphatase activity: pip5k1a, adamts2, ocrl, pip4k2c, sacm1l, PIP5KL1, clpx-2, pi4k2b, PIP5K1B, pip4k2a, pip4k2b, pip5k1c, inpp5e
Mixed, incl. Phosphatidylinositol 3- and 4-kinase, and Phosphatidylinositol-4-phosphate 5-Kinase: adamts2, sacm1l, PIP5KL1, pi4k2b, pip5k1c
1-phosphatidylinositol-5-phosphate 4-kinase activity, and phosphatidylinositol-3,4,5-trisphosphate 5-phosphatase activity: ocrl, pip4k2c, pip4k2a, pip4k2b, inpp5e
phosphatidylinositol-3,4-bisphosphate phosphatase activity, and This domain, found in Synaptojanin, has no known function.: pten, synj2, synj1, INPP4B, inpp4a
1-phosphatidylinositol 4-kinase activity, and CDP-alcohol phosphatidyltransferase: cdipt, pi4k2a, LOC100494672, pi4ka, mtmr6
Phosphatidylinositol phospholipase C activity, and MIR motif: prkca, prkcg, top1mt, PLCG1, plcd1, plcd4, itpr3
phosphatidylinositol-3,5-bisphosphate 5-phosphatase activity, and Extrinsic component of endosome membrane: vac14, dipk2a, pikfyve, wdr81, FIG4, wdr91
WASP-binding domain of Sorting nexin protein, and Fes/CIP4, and EFC/F-BAR homology domain: snx33, snx9, pik3c2a, fchsd1, snx18, gpr135
Inositol phosphate biosynthetic process, and Inositol tetrakisphosphate phosphatase activity: MINPP1, PPIP5K1, ITPKB, ippk, itpkc, LOC100144987, IPMK, inpp5j, ip6k2, inpp5a.1, inpp5k, PPIP5K2, fam214a, itpk1, zfand2a, itpka, ip6k1
Inositol trisphosphate kinase activity, and Inositol tetrakisphosphate phosphatase activity: MINPP1, ITPKB, ippk, itpkc, LOC100144987, IPMK, inpp5j, inpp5a.1, inpp5k, itpk1, itpka
Inositol tetrakisphosphate phosphatase activity, and inositol-1,4,5-trisphosphate 3-kinase activity: ITPKB, inpp5j, inpp5a.1, inpp5k, itpka
Inositol hexakisphosphate 5-kinase activity, and AN1-like Zinc finger: PPIP5K1, ip6k2, PPIP5K2, fam214a, zfand2a, ip6k1
phosphatidylinositol-4,5-bisphosphate 5-phosphatase activity, and snRNA transcription by RNA polymerase III: ENSXETP00000004514, snapc5, LOC100494483, ENSXETP00000013981, ric1-2, cnot3-3, ENSXETP00000021565, maco1-2, ENSXETP00000025702, pheta2, nlk.2-2, ENSXETP00000034327, ENSXETP00000035306, snapc1, snapc3, ENSXETP00000052531, INPP5B
phosphatidylinositol-4,5-bisphosphate 5-phosphatase activity, and Receptor recycling: ENSXETP00000004514, LOC100494483, ENSXETP00000013981, cnot3-3, ENSXETP00000025702, pheta2, nlk.2-2, ENSXETP00000034327, ENSXETP00000035306, INPP5B
Receptor recycling: LOC100494483, pheta2, ENSXETP00000034327, ENSXETP00000035306, INPP5B
snRNA transcription by RNA polymerase III: snapc5, ENSXETP00000021565, snapc1, snapc3, ENSXETP00000052531
Mixed, incl. Semaphorin-plexin signaling pathway, and This domain is found in disease proteins PKHD1 and KIAA1199 and is named G8 after its 8 conserved glycines. It is predicted to contain 10 beta strands and an alpha helix.: SEMA5B, plxna1, rnd1, LOC100486760, SEMA6C, kdr, SEMA3A, SEMA3E, zfand5, c9orf85, OAF, mfrp, nrp1, tmem38b, tcn2, prph, efna2-2, mettl1-2, plxnb3, clcn5, KLHL14, PLXNB1, mfrp-2, tmem98, schip1, LOC100494987, LOC101732240, vegfb, cubn, ENSXETP00000036724, SEMA6A, sema4d, PARP11, nfatc4, golim4, flt1, prss56, CEMIP, AMN, PLXND1, LOC100491930, znf644, sema6b, sema3c, nrp2, PLXNB2, sema6d, sema3f-2, sema3b
Semaphorin-plexin signaling pathway, and Cobalamin transport: SEMA5B, plxna1, rnd1, LOC100486760, SEMA6C, kdr, SEMA3A, SEMA3E, OAF, mfrp, nrp1, tmem38b, tcn2, efna2-2, mettl1-2, plxnb3, clcn5, KLHL14, PLXNB1, mfrp-2, tmem98, vegfb, cubn, ENSXETP00000036724, SEMA6A, sema4d, nfatc4, golim4, flt1, prss56, AMN, PLXND1, znf644, sema6b, sema3c, nrp2, PLXNB2, sema6d, sema3f-2, sema3b
